A KEGG organism pathway
Organism: Sphingobium amiense (Prokaryotes > Bacteria > Alphaproteobacteria > Sphingobium)
The steps and any description are KEGG's general ones. This genome's genes are matched to them by orthology.

[Reaction sequence 1]
(1) Acetyl-CoA <=> Acetyl phosphate. Acetyl-CoA + Orthophosphate <=> CoA + Acetyl phosphate (R00230, EC 2.3.1.8). Catalysed by phosphate acetyltransferase: SAMIE_1001380, SAMIE_1011750, SAMIE_3001050.
(2) Acetyl phosphate <=> Acetate. ATP + Acetate <=> ADP + Acetyl phosphate (R00315, EC 2.7.2.1). Catalysed by acetate kinase: SAMIE_1001370, SAMIE_1011740, SAMIE_3001040.

[Reaction sequence 2 (genes listed for only part of it)]
(1) Acetyl-CoA => Pyruvate. Reaction R01196 or R10866. No gene is listed for this step.
(2) Pyruvate => Phosphoenolpyruvate. ATP + Pyruvate + H2O <=> AMP + Phosphoenolpyruvate + Orthophosphate (R00199, EC 2.7.9.2). Catalysed by pyruvate, water dikinase: SAMIE_1011020. Alternatively: ATP + Pyruvate + Orthophosphate <=> AMP + Phosphoenolpyruvate + Diphosphate (R00206, EC 2.7.9.1). Catalysed by pyruvate, orthophosphate dikinase: SAMIE_1006670.
(3) Phosphoenolpyruvate => Oxaloacetate. Orthophosphate + Oxaloacetate <=> H2O + Phosphoenolpyruvate + CO2 (R00345, EC 4.1.1.31). Catalysed by phosphoenolpyruvate carboxylase: SAMIE_1026210.
(4) Oxaloacetate => (S)-Malate. (S)-Malate + NAD+ <=> Oxaloacetate + NADH + H+ (R00342, EC 1.1.1.37). Catalysed by malate dehydrogenase: SAMIE_1003580.
(5) (S)-Malate <=> Fumarate. (S)-Malate <=> Fumarate + H2O (R01082, EC 4.2.1.2). Catalysed by fumarate hydratase, class I: SAMIE_1027540; fumarate hydratase, class II: SAMIE_1024760.
(6) Fumarate <=> Succinate. Quinone + Succinate <=> Hydroquinone + Fumarate (R02164, EC 1.3.5.1). Catalysed by succinate dehydrogenase flavoprotein subunit: SAMIE_1020820; succinate dehydrogenase iron-sulfur subunit: SAMIE_1003540; succinate dehydrogenase cytochrome b subunit: SAMIE_1020840; succinate dehydrogenase membrane anchor subunit: SAMIE_1020830.
(7) Succinate => Succinyl-CoA. ATP + Succinate + CoA <=> ADP + Orthophosphate + Succinyl-CoA (R00405, EC 6.2.1.5). Catalysed by succinyl-CoA synthetase alpha subunit: SAMIE_1003590; succinyl-CoA synthetase beta subunit: SAMIE_1016450.
(8) Succinyl-CoA => 2-Oxoglutarate. Reaction R01197. No gene is listed for this step.
(9) 2-Oxoglutarate => Isocitrate. Isocitrate + NADP+ <=> 2-Oxoglutarate + CO2 + NADPH + H+ (R00267, EC 1.1.1.42). Catalysed by isocitrate dehydrogenase: SAMIE_1009480.
(10) Isocitrate => cis-Aconitate. Isocitrate <=> cis-Aconitate + H2O (R01900, EC 4.2.1.3). Catalysed by aconitate hydratase A / 2-methylisocitrate dehydratase: SAMIE_1003690.
(11) cis-Aconitate => Citrate. Citrate <=> cis-Aconitate + H2O (R01325, EC 4.2.1.3). Catalysed by aconitate hydratase A / 2-methylisocitrate dehydratase: SAMIE_1003690.
(12) Citrate => (3S)-Citryl-CoA. Reaction R01322. No gene is listed for this step.
(13) (3S)-Citryl-CoA => Oxaloacetate + Acetyl-CoA. Reaction R00354. No gene is listed for this step.

[Further reactions]
  Acetyl-CoA => Malonyl-CoA. ATP + Acetyl-CoA + HCO3- <=> ADP + Orthophosphate + Malonyl-CoA (R00742, EC 6.4.1.2). Catalysed by acetyl-CoA carboxylase, biotin carboxylase subunit: SAMIE_1000270; acetyl-CoA carboxylase carboxyl transferase subunit alpha: SAMIE_1009670; acetyl-CoA carboxylase carboxyl transferase subunit beta: SAMIE_1008200; acetyl-CoA carboxylase biotin carboxyl carrier protein: SAMIE_1000280.
  (S)-Methylmalonyl-CoA => (R)-Methylmalonyl-CoA. (R)-Methylmalonyl-CoA <=> (S)-Methylmalonyl-CoA (R02765, EC 5.1.99.1). Catalysed by methylmalonyl-CoA/ethylmalonyl-CoA epimerase: SAMIE_1012640.
  (R)-Methylmalonyl-CoA <=> Succinyl-CoA (R00833, EC 5.4.99.2). Catalysed by methylmalonyl-CoA mutase: SAMIE_1012650.
  Acetoacetyl-CoA => Acetyl-CoA. 2 Acetyl-CoA <=> CoA + Acetoacetyl-CoA (R00238, EC 2.3.1.9). Catalysed by acetyl-CoA C-acetyltransferase: SAMIE_1001410, SAMIE_1005140, SAMIE_1006330, SAMIE_1011330, SAMIE_1012700, SAMIE_1026860, SAMIE_1029670, SAMIE_1029860.
  10-Formyltetrahydrofolate => 5,10-Methenyltetrahydrofolate. 5,10-Methenyltetrahydrofolate + H2O <=> 10-Formyltetrahydrofolate + H+ (R01655, EC 3.5.4.9). Catalysed by methylenetetrahydrofolate dehydrogenase (NADP+) / methenyltetrahydrofolate cyclohydrolase: SAMIE_1021730.
  5,10-Methenyltetrahydrofolate => 5,10-Methylenetetrahydrofolate. 5,10-Methylenetetrahydrofolate + NADP+ <=> 5,10-Methenyltetrahydrofolate + NADPH (R01220, EC 1.5.1.5). Catalysed by methylenetetrahydrofolate dehydrogenase (NADP+) / methenyltetrahydrofolate cyclohydrolase: SAMIE_1021730.
  5,10-Methylenetetrahydrofolate => 5-Methyltetrahydrofolate. 5-Methyltetrahydrofolate + NAD+ <=> 5,10-Methylenetetrahydrofolate + NADH + H+ (R07168, EC 1.5.1.54). Catalysed by methylenetetrahydrofolate reductase (NADH): SAMIE_1005630, SAMIE_1021240.
  Acetate => Acetyl-CoA. ATP + Acetate + CoA <=> AMP + Diphosphate + Acetyl-CoA (R00235, EC 6.2.1.1). Catalysed by acetyl-CoA synthetase: SAMIE_1026420.

Name of this pathway: Carbon fixation pathways in prokaryotes - Sphingobium amiense
KEGG pathway sami00720
Class: Metabolism > Energy metabolism

[Modules complete in this genome]
  Phosphate acetyltransferase-acetate kinase pathway, acetyl-CoA => acetate (M00579)
